Organism: Dokdonia sp. MED134
Source: GCF_000152925Cyc (gene list; steps from MetaCyc) (computationally predicted pathway/genome database)

Steps:
1. an sn-glycerol 3-phosphate + H2O => an alcohol + sn-glycerol 3-phosphate + H+ (EC 3.1.4.46)
2. an electron-transfer quinone + sn-glycerol 3-phosphate [in] => an electron-transfer quinol + glycerone phosphate [in] (EC 1.1.5.3; location: inner membrane (sensu Gram-negative Bacteria))
3. glycerol [out] => glycerol [in] (location: inner membrane (sensu Gram-negative Bacteria))
4. glycerol + ATP => H+ + sn-glycerol 3-phosphate + ADP (EC 2.7.1.30)

Genes (2): MED134_RS11865, MED134_RS14015

Pathway name: glycerol and glycerophosphodiester degradation

Identifier: PWY0-381
Pathway class: Glycerol Degradation
Sub-pathways: glycerol degradation I; glycerophosphodiester degradation
Linked pathways: glycerol -> glycerol [out] => glycerol [in]; sn-glycerol 3-phosphate -> TRANS-ENZRXN-22; glycerone phosphate -> glycolysis I (from glucose 6-phosphate)
Expected taxonomic range: Bacteria
Key reactions: glycerol kinase
